One subsystem of 472705.4 (emmamglass/ProbioticsAndWomensHealth), a genome-scale metabolic model of Pantoea conspicua: 10 reactions and 23 genes.
The model file names no subsystems; reactions are grouped by the subsystem or pathway that their identifiers have in BiGG, VMH, KEGG or MetaCyc, so a group may be only a fragment of its pathway.
Identifiers like brx:BH708_13560 are KEGG genes, often of other species, which seem to stand in for this genome's matching genes.

reaction | equation | compartment | EC | gene rule | PMID
D-Chiro-Inositol:Nad+ Oxidoreductase | (+)-chiro-inositol + NAD ⇌ (2R,3R,4S,5S,6R)-2,3,4,5,6-pentahydroxycyclohexanone + NADH + H+ | cytosol | 1.1.1.18, 1.1.1.369 | brx:BH708_13560 or pagc:BEE12_23580 or pva:Pvag_pPag10103 or abao:BEQ56_08920 or mmw:Mmwyl1_0536 or pva:Pvag_3022 or pva:Pvag_pPag30219 | -
2,4,6/3,5-pentahydroxycyclohexanone 2-isomerase | (2R,3R,4S,5S,6R)-2,3,4,5,6-pentahydroxycyclohexanone ⇌ 2-Inosose | cytosol | 5.3.99.-, 5.3.99.11 | pva:Pvag_3029 or pagc:BEE12_20040 | -
2,4,6/3,5-Pentahydroxycyclohexanone hydro-lyase | 2-Inosose → DKDI + H2O | cytosol | 4.2.1.44 | pagc:BEE12_08515 or erj:EJP617_09780 or pva:Pvag_3021 | -
scyllo-inositol:NADP+ oxidoreductase | scyllo-Inositol + NADP ⇌ NADPH + H+ + 2-Inosose | cytosol | 1.1.1.-, 1.1.1.371 | marb:CJ263_00335 or xho:A9255_05550 or bacq:DOE78_03270 | -
6-Phytase | Phytate + H2O ⇌ Inositol 1,2,3,5,6-pentakisphosphate + Phosphate | cytosol | 3.1.3.26, 3.1.3.62 | pagc:BEE12_11405 | -
1D-myo-Inositol 1-phosphate phosphohydrolase | Inositol 1-phosphate + H2O → Phosphate + L-Inositol | cytosol | 3.1.3.25 | pey:EE896_09590 or pagc:BEE12_16755 or pstw:DSJ_07475 or pagc:BEE12_11410 | -
1D-myo-Inositol 4-phosphate phosphohydrolase | Inositol 4-phosphate + H2O → Phosphate + L-Inositol | cytosol | 3.1.3.25 | pey:EE896_09590 or pagc:BEE12_16755 or pstw:DSJ_07475 or pagc:BEE12_11410 | -
5-Deoxy-Glucuranate Isomerase | 5-Deoxy glucuronic acid ⇌ DKH | cytosol | 5.3.1.- | pagc:BEE12_05580 | -
3D-(3,5/4)-Trihydroxycyclohexane-1,2-Dione Acylhydrolase (Decyclizing) | H+ + 5-Deoxy glucuronic acid → H2O + DKDI | cytosol | 3.7.1.-, 3.7.1.22 | pey:EE896_01485 | -
ATP:5-dehydro-2-deoxy-D-gluconate 6-phosphotransferase | 5-Dehydro-2-deoxy-D-gluconate + ATP ⇌ DKHP + ADP + H+ | cytosol | 2.7.1.92 | pagc:BEE12_05570 | -

Genes: brx:BH708_13560, pagc:BEE12_23580, pva:Pvag_pPag10103, abao:BEQ56_08920, mmw:Mmwyl1_0536, pva:Pvag_3022, pva:Pvag_pPag30219, pagc:BEE12_11405, pagc:BEE12_08515, erj:EJP617_09780, pva:Pvag_3021, pey:EE896_09590, pagc:BEE12_16755, pstw:DSJ_07475, pagc:BEE12_11410, pva:Pvag_3029, pagc:BEE12_20040, pagc:BEE12_05580, pey:EE896_01485, pagc:BEE12_05570, marb:CJ263_00335, xho:A9255_05550, bacq:DOE78_03270

Subsystem: Inositol phosphate metabolism